MapMan bin: Protein biosynthesis > mRNA quality control > Exon Junction complex (EJC) > core components > component CASC3
Species: Setaria viridis
Database: MapMan bin assignment (PLAZA 5.0)
Identifier: 17.3.1.1.4
Parent bin: Protein biosynthesis > mRNA quality control > Exon Junction complex (EJC) > core components

Genes assigned to this bin (3):
- LOC117859240 (protein MLN51 homolog)
- LOC117855004 (protein MLN51 homolog)
- LOC117848606 (protein MLN51 homolog)
